Pathway: Carbon fixation in photosynthetic organisms - Pseudomonas rhizosphaerae
KEGG pathway prh00710
Organism: Pseudomonas rhizosphaerae (Prokaryotes > Bacteria > other Gammaproteobacteria > Pseudomonas)
The steps and any description are KEGG's general ones. This genome's genes are matched to them by orthology.
Class: Metabolism > Energy metabolism

Reductive pentose phosphate cycle (Calvin cycle) (module M00165, partly present):
(1) CO2 + D-Ribulose 1,5-bisphosphate => 3-Phospho-D-glycerate. Reaction R00024. No gene is listed for this step.
(2) 3-Phospho-D-glycerate => 3-Phospho-D-glyceroyl phosphate. ATP + 3-Phospho-D-glycerate <=> ADP + 3-Phospho-D-glyceroyl phosphate (R01512, EC 2.7.2.3). Catalysed by phosphoglycerate kinase: LT40_17625.
(3) 3-Phospho-D-glyceroyl phosphate => D-Glyceraldehyde 3-phosphate. D-Glyceraldehyde 3-phosphate + Orthophosphate + NAD+ <=> 3-Phospho-D-glyceroyl phosphate + NADH + H+ (R01061, EC 1.2.1.12). Catalysed by glyceraldehyde 3-phosphate dehydrogenase (phosphorylating): gapA (LT40_03245), LT40_07490.
(4) D-Glyceraldehyde 3-phosphate <=> Glycerone phosphate (R01015, EC 5.3.1.1). Catalysed by triosephosphate isomerase (TIM): LT40_13165.
(5) D-Glyceraldehyde 3-phosphate + Glycerone phosphate => D-Fructose 1,6-bisphosphate. D-Fructose 1,6-bisphosphate <=> Glycerone phosphate + D-Glyceraldehyde 3-phosphate (R01068, EC 4.1.2.13). Catalysed by fructose-bisphosphate aldolase, class II: LT40_17645.
(6) D-Fructose 1,6-bisphosphate => D-Fructose 6-phosphate. D-Fructose 1,6-bisphosphate + H2O <=> D-Fructose 6-phosphate + Orthophosphate (R00762, EC 3.1.3.11). Catalysed by fructose-1,6-bisphosphatase I: LT40_14675.
(7) D-Fructose 6-phosphate + D-Glyceraldehyde 3-phosphate <=> D-Erythrose 4-phosphate + D-Xylulose 5-phosphate (R01067, EC 2.2.1.1). Catalysed by transketolase: LT40_04540, LT40_04545, LT40_11220, LT40_17615.
(8) D-Erythrose 4-phosphate + Glycerone phosphate => Sedoheptulose 1,7-bisphosphate. Sedoheptulose 1,7-bisphosphate <=> Glycerone phosphate + D-Erythrose 4-phosphate (R01829, EC 4.1.2.13). Catalysed by fructose-bisphosphate aldolase, class II: LT40_17645.
(9) From the product of step 7: D-Erythrose 4-phosphate + D-Fructose 6-phosphate => Sedoheptulose 7-phosphate + D-Glyceraldehyde 3-phosphate. Sedoheptulose 7-phosphate + D-Glyceraldehyde 3-phosphate <=> D-Erythrose 4-phosphate + D-Fructose 6-phosphate (R08575, EC 2.2.1.2). Catalysed by transaldolase: LT40_12285.
(10) From the product of step 8: Sedoheptulose 1,7-bisphosphate => Sedoheptulose 7-phosphate. Reaction R01845. No gene is listed for this step.
(11) Sedoheptulose 7-phosphate + D-Glyceraldehyde 3-phosphate <=> D-Ribose 5-phosphate + D-Xylulose 5-phosphate (R01641, EC 2.2.1.1). Catalysed by transketolase: LT40_04540, LT40_04545, LT40_11220, LT40_17615.
(12) D-Ribose 5-phosphate <=> D-Ribulose 5-phosphate (R01056, EC 5.3.1.6). Catalysed by ribose 5-phosphate isomerase A: LT40_15540.
(13) From the product of step 11: D-Xylulose 5-phosphate => D-Ribulose 5-phosphate. D-Ribulose 5-phosphate <=> D-Xylulose 5-phosphate (R01529, EC 5.1.3.1). Catalysed by ribulose-phosphate 3-epimerase: LT40_18460.
(14) D-Ribulose 5-phosphate => D-Ribulose 1,5-bisphosphate. Reaction R01523. No gene is listed for this step.

C4-dicarboxylic acid cycle, phosphoenolpyruvate carboxykinase type (module M00170, partly present):
(1) Phosphoenolpyruvate => Oxaloacetate. Orthophosphate + Oxaloacetate <=> H2O + Phosphoenolpyruvate + CO2 (R00345, EC 4.1.1.31). Catalysed by phosphoenolpyruvate carboxylase: LT40_20870.
(2) Oxaloacetate <=> L-Aspartate. Reaction R00355. No gene is listed for this step.
(3) L-Aspartate <=> Oxaloacetate. Reaction R00355. No gene is listed for this step.
(4) Oxaloacetate => Phosphoenolpyruvate. ATP + Oxaloacetate <=> ADP + Phosphoenolpyruvate + CO2 (R00341, EC 4.1.1.49). Catalysed by phosphoenolpyruvate carboxykinase (ATP): LT40_17495.

Further reactions:
(S)-Malate <=> Pyruvate + CO2. (S)-Malate + NADP+ <=> Pyruvate + CO2 + NADPH + H+ (R00216, EC 1.1.1.40). Catalysed by malate dehydrogenase (oxaloacetate-decarboxylating)(NADP+): LT40_14510.
